Organism: Clostridium colicanis DSM 13634. Proteins placed by automatic annotation (unreviewed entries).

Sub-pathway: UDP-alpha-D-glucuronate from UDP-alpha-D-glucose
Step 1 of 1: UDP-glucose 6-dehydrogenase (EC 1.1.1.22). Genes: ugd (CLCOL_24290, A0A151AK35)
  UDP-alpha-D-glucose + 2 NAD(+) + H2O = UDP-alpha-D-glucuronate + 2 NADH + 3 H(+) [RHEA:23596]

Pathway: UDP-alpha-D-glucuronate biosynthesis (nucleotide-sugar biosynthesis) in Clostridium colicanis DSM 13634.
